Xylan degradation in Venturia effusa

Class: Glycan degradation. Proteins placed by automatic annotation (unreviewed entries).

Other members. Genes: FKW77_009423 (A0A517L830), FKW77_007107 (A0A517LE19)
